One subsystem of AGORA2 Lactobacillus oris PB013 T2 3, a genome-scale metabolic model of Lactobacillus oris PB013 T2 3, version 2.01: 175 reactions and 55 genes (part 1 of 2).
Reactions are grouped by the subsystem they have in other AGORA2 strains.

reaction | equation | compartment | EC | gene rule | PMID
1,3-propanediol dehydrogenase, reversible | 3-Hydroxypropanal + H+ + NADH <-> Propane-1,3-diol + NAD+ | cytoplasm | 1.1.1.202 | N4599_RS07005 or HMPREF9265_RS01250 or N4599_RS07005 or HMPREF9265_RS01250 | -
14-methyl-hexa-decanoyl-ACP[acyl-carrier-protein] transferase | 14-methyl-hexa-decanoyl-ACP + CoA <-> acyl carrier protein + fa12coa,Anteiso-C17:0 CoA Anteisoheptadecanoyl-CoA | cytoplasm | 2.3.1.180 | HMPREF9265_RS08675 | -
2-methylbutanoyl-CoA[acyl-carrier-protein] transferase | 2-methylbutanoyl-CoA(4-) + acyl carrier protein <-> 2-methylbutanoyl-ACP,2-methylbutyryl-ACP + CoA | cytoplasm | 2.3.1.180 | HMPREF9265_RS08675 | -
12-methyl-tetra-decanoyl-ACP[acyl-carrier-protein] transferase | 12-methyl-tetra-decanoyl-ACP + CoA <-> acyl carrier protein + fa4coa,Anteiso-C15:0 CoA Anteisopentadecanoyl-CoA | cytoplasm | 2.3.1.180 | HMPREF9265_RS08675 | -
2-methylpropionyl-CoA[acyl-carrier-protein] transferase | acyl carrier protein + isobutyryl-CoA(4-) <-> 2-methylpropionyl-ACP,isobutyryl-ACP + CoA | cytoplasm | 2.3.1.180 | HMPREF9265_RS08675 | -
14-methyl-pentadecanoyl-ACP[acyl-carrier-protein] transferase | 14-methyl-pentadecanoyl-ACP + CoA <-> acyl carrier protein + fa6coa,Iso-C16:0 CoA Isohexadecanoyl-CoA | cytoplasm | 2.3.1.180 | HMPREF9265_RS08675 | -
15-methyl-hexa-decanoyl-ACP[acyl-carrier-protein] transferase | 15-methyl-hexa-decanoyl-ACP + CoA <-> acyl carrier protein + fa11coa, Iso-C17:0 CoA Isoheptadecanoyl-CoA | cytoplasm | 2.3.1.180 | HMPREF9265_RS08675 | -
13-methyl-tetra-decanoyl-ACP[acyl-carrier-protein] transferase | 13-methyl-tetra-decanoyl-ACP + CoA <-> acyl carrier protein + fa3coa,Iso-C15:0 CoA Isopentadecanoyl-CoA | cytoplasm | 2.3.1.180 | HMPREF9265_RS08675 | -
12-methyl-tridecanoyl-ACP[acyl-carrier-protein] transferase | 12-methyl-tridecanoyl-ACP + CoA <-> acyl carrier protein + fa1coa,Iso-C14:0 CoA Isotetradecanoyl-CoA | cytoplasm | 2.3.1.180 | HMPREF9265_RS08675 | -
3-methylbutanoyl-CoA[acyl-carrier-protein] transferase | acyl carrier protein + Isovaleryl-CoA <-> 3-methylbutanoyl-ACP,isovaleryl-ACP + CoA | cytoplasm | 2.3.1.180 | HMPREF9265_RS08675 | -
Malonyl CoAacyl carrier protein S malonyltransferase | acyl carrier protein + Malonyl-CoA -> CoA + Malonyl-[acyl-carrier protein] | cytoplasm | - | HMPREF9265_RS08675 | -
hexadecanoyl-ACP[acyl-carrier-protein] transferase | CoA + Palmitoyl-ACP (n-C16:0ACP) <-> acyl carrier protein + Palmitoyl-CoA (n-C16:0CoA) | cytoplasm | 2.3.1.180 | HMPREF9265_RS08675 | -
stearyl-ACP[acyl-carrier-protein] transferase | CoA + Octadecanoyl-ACP (n-C18:0ACP) <-> acyl carrier protein + Stearoyl-CoA (n-C18:0CoA) | cytoplasm | 2.3.1.180 | HMPREF9265_RS08675 | -
tetradecanoyl-ACP[acyl-carrier-protein] transferase | CoA + Myristoyl-ACP (n-C14:0ACP) <-> acyl carrier protein + Tetradecanoyl-CoA (n-C14:0CoA) | cytoplasm | 2.3.1.180 | HMPREF9265_RS08675 | -
myristoyl-1-acylglycerol-3-phosphate O-acyltransferase | 1-tetradecanoyl-sn-glycerol 3-phosphate + Tetradecanoyl-CoA (n-C14:0CoA) -> CoA + 1,2-ditetradecanoyl-sn-glycerol 3-phosphate | cytoplasm | 2.3.1.51 | HMPREF9265_RS02330 or WP_003715222.1 | -
CDP-diacylglycerol synthetase (n-C14:0) | CTP + H+ + 1,2-ditetradecanoyl-sn-glycerol 3-phosphate -> CDP-1,2-ditetradecanoylglycerol + Diphosphate | cytoplasm | 2.7.7.41 | HMPREF9265_RS02290 or WP_003711741.1 | -
Phosphatidylglycerol synthase (n-C14:0) | CDP-1,2-ditetradecanoylglycerol + Glycerol 3-phosphate -> CMP + H+ + Phosphatidylglycerophosphate (ditetradecanoyl, n-C14:0) | cytoplasm | 2.7.8.5 | HMPREF9265_RS09245 or pgsA | -
phosphatidylglycerol phosphate phosphatase (n-C14:0) | H2O + Phosphatidylglycerophosphate (ditetradecanoyl, n-C14:0) -> Phosphatidylglycerol (ditetradecanoyl, n-C14:0) + phosphate | cytoplasm | 3.1.3.27 | WP_003711492.1 or HMPREF9265_RS07300 | -
myristoyl-cardiolipin synthase | 2 Phosphatidylglycerol (ditetradecanoyl, n-C14:0) <-> cardiolipin (tetratetradecanoyl, n-C14:0) + Glycerol | cytoplasm | 2.7.8.- | HMPREF9265_RS00335 or HMPREF9265_RS06375 | -
palmitoyl-cardiolipin synthase | 2 Phosphatidylglycerol (dihexadecanoyl, n-C16:0) <-> cardiolipin (tetrahexadecanoyl, n-C16:0) + Glycerol | cytoplasm | 2.7.8.- | HMPREF9265_RS06375 or HMPREF9265_RS00335 | -
stearoyl-cardiolipin synthase | 2 Phosphatidylglycerol (dioctadecanoyl, n-C18:0) <-> cardiolipin (tetraoctadecanoyl, n-C18:0) + Glycerol | cytoplasm | 2.7.8.- | HMPREF9265_RS06375 or HMPREF9265_RS00335 | -
anteisopentadecanoyl-cardiolipin synthase | 2 Phosphatidylglycerol (12-methyl-tetradecanoyl, anteiso-C15) <-> cardiolipin (12-methyl-tetradecanoyl, anteiso-C15) + Glycerol | cytoplasm | 2.7.8.- | HMPREF9265_RS00335 or HMPREF9265_RS06375 | -
anteisoheptadecanoyl-cardiolipin synthase | 2 Phosphatidylglycerol (14-methyl-hexadecanoyl, anteiso-C17) <-> cardiolipin (14-methyl-hexadecanoyl, anteiso-C17) + Glycerol | cytoplasm | 2.7.8.- | HMPREF9265_RS06375 or HMPREF9265_RS00335 | -
isotetradecanoyl-cardiolipin synthase | 2 Phosphatidylglycerol (12-methyltridecanoyl, iso-C14) <-> cardiolipin (12-methyl-tridecanoyl, iso-C14) + Glycerol | cytoplasm | 2.7.8.- | HMPREF9265_RS06375 or HMPREF9265_RS00335 | -
isopentadecanoyl-cardiolipin synthase | 2 Phosphatidylglycerol (13-methyltetradecanoyl, iso-C15) <-> cardiolipin (13-methyl-tetradecanoyl, iso-C15) + Glycerol | cytoplasm | 2.7.8.- | HMPREF9265_RS00335 or HMPREF9265_RS06375 | -
isohexadecanoyl-cardiolipin synthase | 2 Phosphatidylglycerol (14-methylpentadecanoyl, iso-C16) <-> cardiolipin (14-methyl-pentadecanoyl, iso-C16) + Glycerol | cytoplasm | 2.7.8.- | HMPREF9265_RS00335 or HMPREF9265_RS06375 | -
isoheptadecanoyl-cardiolipin synthase | 2 Phosphatidylglycerol (15-methyl-hexadecanoyl, iso-C17) <-> cardiolipin (15-methyl-hexadecanoyl, iso-C17) + Glycerol | cytoplasm | 2.7.8.- | HMPREF9265_RS00335 or HMPREF9265_RS06375 | -
Glycerol Kinase | ATP + Glycerol -> ADP + Glycerol 3-phosphate + H+ | cytoplasm | 2.7.1.30 | HMPREF9265_RS01380 or WP_003715188.1 | -
glycerol-3-phosphate acyltransferase (C12:0) | Dodecanoyl-ACP (n-C12:0ACP) + Glycerol 3-phosphate -> 1-acyl-sn-glycerol 3-phosphate(2-) + acyl carrier protein | cytoplasm | 2.3.1.15 | HMPREF9265_RS06885 and HMPREF9265_RS02755 | -
1-tetradecanoyl-sn-glycerol 3-phosphate O-acyltransferase (n-C12:0) | 1-acyl-sn-glycerol 3-phosphate(2-) + Dodecanoyl-ACP (n-C12:0ACP) -> acyl carrier protein + 1,2-didodecanoyl-sn-glycerol 3-phosphate | cytoplasm | 2.3.1.51 | WP_003715222.1 or HMPREF9265_RS02330 | -
CDP-diacylglycerol synthetase (n-C12:0) | CTP + H+ + 1,2-didodecanoyl-sn-glycerol 3-phosphate -> CDP-1,2-didodecanoylglycerol + Diphosphate | cytoplasm | 2.7.7.41 | HMPREF9265_RS02290 or WP_003711741.1 | -
Phosphatidylglycerol synthase (n-C12:0) | CDP-1,2-didodecanoylglycerol + Glycerol 3-phosphate -> CMP + H+ + Phosphatidylglycerophosphate (didodecanoyl, n-C12:0) | cytoplasm | 2.7.8.5 | HMPREF9265_RS09245 or pgsA | -
phosphatidylglycerol phosphate phosphatase (n-C14:0) | H2O + Phosphatidylglycerophosphate (didodecanoyl, n-C12:0) -> Phosphatidylglycerol (didodecanoyl, n-C12:0) + phosphate | cytoplasm | 3.1.3.27 | WP_003711492.1 or HMPREF9265_RS07300 | -
Lysophospholipase L1 (2-acylglycerophosphotidate, n-C12:0) | 1-acyl-sn-glycerol 3-phosphate(2-) + H2O -> laurate + Glycerol 3-phosphate + H+ | cytoplasm | 3.1.1.5 | HMPREF9265_RS08960 | -
glycerol-3-phosphate acyltransferase (C14:0) | Glycerol 3-phosphate + Myristoyl-ACP (n-C14:0ACP) -> 1-tetradecanoyl-sn-glycerol 3-phosphate + acyl carrier protein | cytoplasm | 2.3.1.15 | HMPREF9265_RS02755 and HMPREF9265_RS06885 | -
1-tetradecanoyl-sn-glycerol 3-phosphate O-acyltransferase (n-C14:0) | 1-tetradecanoyl-sn-glycerol 3-phosphate + Myristoyl-ACP (n-C14:0ACP) -> acyl carrier protein + 1,2-ditetradecanoyl-sn-glycerol 3-phosphate | cytoplasm | 2.3.1.51 | WP_003715222.1 or HMPREF9265_RS02330 | -
Lysophospholipase L1 (2-acylglycerophosphotidate, n-C14:0) | 1-tetradecanoyl-sn-glycerol 3-phosphate + H2O -> Glycerol 3-phosphate + H+ + tetradecanoate (n-C14:0) | cytoplasm | 3.1.1.5 | HMPREF9265_RS08960 | -
glycerol-3-phosphate acyltransferase (C14:1) | Glycerol 3-phosphate + cis-tetradec-7-enoyl-[acyl-carrier protein] (n-C14:1) -> 1-tetradec-7-enoyl-sn-glycerol 3-phosphate + acyl carrier protein | cytoplasm | 2.3.1.15 | HMPREF9265_RS02755 and HMPREF9265_RS06885 | -
1-tetradec-7-enoyl-sn-glycerol 3-phosphate O-acyltransferase (n-C14:1) | 1-tetradec-7-enoyl-sn-glycerol 3-phosphate + cis-tetradec-7-enoyl-[acyl-carrier protein] (n-C14:1) -> acyl carrier protein + 1,2-ditetradec-7-enoyl-sn-glycerol 3-phosphate | cytoplasm | 2.3.1.51 | WP_003715222.1 or HMPREF9265_RS02330 | -
CDP-diacylglycerol synthetase (n-C14:1) | CTP + H+ + 1,2-ditetradec-7-enoyl-sn-glycerol 3-phosphate -> CDP-1,2-ditetradec-7-enoylglycerol + Diphosphate | cytoplasm | 2.7.7.41 | HMPREF9265_RS02290 or WP_003711741.1 | -
Phosphatidylglycerol synthase (n-C14:1) | CDP-1,2-ditetradec-7-enoylglycerol + Glycerol 3-phosphate -> CMP + H+ + Phosphatidylglycerophosphate (ditetradec-7-enoyl, n-C14:1) | cytoplasm | 2.7.8.5 | pgsA or HMPREF9265_RS09245 | -
phosphatidylglycerol phosphate phosphatase (n-C14:1) | H2O + Phosphatidylglycerophosphate (ditetradec-7-enoyl, n-C14:1) -> Phosphatidylglycerol (ditetradec-7-enoyl, n-C14:1) + phosphate | cytoplasm | 3.1.3.27 | WP_003711492.1 or HMPREF9265_RS07300 | -
Lysophospholipase L1 (2-acylglycerophosphotidate, n-C14:1) | 1-tetradec-7-enoyl-sn-glycerol 3-phosphate + H2O -> Glycerol 3-phosphate + H+ + tetradecenoate (n-C14:1) | cytoplasm | 3.1.1.5 | HMPREF9265_RS08960 | -
glycerol-3-phosphate acyltransferase (C16:0) | Glycerol 3-phosphate + Palmitoyl-ACP (n-C16:0ACP) -> 1-hexadecanoyl-sn-glycerol 3-phosphate + acyl carrier protein | cytoplasm | 2.3.1.15 | HMPREF9265_RS02755 and HMPREF9265_RS06885 | -
palmitoyl-1-acylglycerol-3-phosphate O-acyltransferase | 1-hexadecanoyl-sn-glycerol 3-phosphate + Palmitoyl-CoA (n-C16:0CoA) -> CoA + 1,2-dihexadecanoyl-sn-glycerol 3-phosphate | cytoplasm | 2.3.1.51 | WP_003715222.1 or HMPREF9265_RS02330 | -
CDP-diacylglycerol synthetase (n-C16:0) | CTP + H+ + 1,2-dihexadecanoyl-sn-glycerol 3-phosphate -> CDP-1,2-dihexadecanoylglycerol + Diphosphate | cytoplasm | 2.7.7.41 | HMPREF9265_RS02290 or WP_003711741.1 | -
Phosphatidylglycerol synthase (n-C16:0) | CDP-1,2-dihexadecanoylglycerol + Glycerol 3-phosphate -> CMP + H+ + Phosphatidylglycerophosphate (dihexadecanoyl, n-C16:0) | cytoplasm | 2.7.8.5 | HMPREF9265_RS09245 or pgsA | -
phosphatidylglycerol phosphate phosphatase (n-C16:0) | H2O + Phosphatidylglycerophosphate (dihexadecanoyl, n-C16:0) -> Phosphatidylglycerol (dihexadecanoyl, n-C16:0) + phosphate | cytoplasm | 3.1.3.27 | WP_003711492.1 or HMPREF9265_RS07300 | -
1-hexadecanoyl-sn-glycerol 3-phosphate O-acyltransferase (n-C16:0) | 1-hexadecanoyl-sn-glycerol 3-phosphate + Palmitoyl-ACP (n-C16:0ACP) -> acyl carrier protein + 1,2-dihexadecanoyl-sn-glycerol 3-phosphate | cytoplasm | 2.3.1.51 | HMPREF9265_RS02330 or WP_003715222.1 | -
Lysophospholipase L1 (2-acylglycerophosphotidate, n-C16:0) | 1-hexadecanoyl-sn-glycerol 3-phosphate + H2O -> Glycerol 3-phosphate + H+ + Hexadecanoate (n-C16:0) | cytoplasm | 3.1.1.5 | HMPREF9265_RS08960 | -
glycerol-3-phosphate acyltransferase (C16:1) | Glycerol 3-phosphate + cis-hexadec-9-enoyl-[acyl-carrier protein] (n-C16:1) -> 1-hexadec-9-enoyl-sn-glycerol 3-phosphate + acyl carrier protein | cytoplasm | 2.3.1.15 | HMPREF9265_RS06885 and HMPREF9265_RS02755 | -
1-hexadec-7-enoyl-sn-glycerol 3-phosphate O-acyltransferase (n-C16:1) | 1-hexadec-9-enoyl-sn-glycerol 3-phosphate + cis-hexadec-9-enoyl-[acyl-carrier protein] (n-C16:1) -> acyl carrier protein + 1,2-dihexadec-9-enoyl-sn-glycerol 3-phosphate | cytoplasm | 2.3.1.51 | HMPREF9265_RS02330 or WP_003715222.1 | -
CDP-diacylglycerol synthetase (n-C16:1) | CTP + H+ + 1,2-dihexadec-9-enoyl-sn-glycerol 3-phosphate -> CDP-1,2-dihexadec-9-enoylglycerol + Diphosphate | cytoplasm | 2.7.7.41 | HMPREF9265_RS02290 or WP_003711741.1 | -
Phosphatidylglycerol synthase (n-C16:1) | CDP-1,2-dihexadec-9-enoylglycerol + Glycerol 3-phosphate -> CMP + H+ + Phosphatidylglycerophosphate (dihexadec-9-enoyl, n-C16:1) | cytoplasm | 2.7.8.5 | HMPREF9265_RS09245 or pgsA | -
phosphatidylglycerol phosphate phosphatase (n-C16:1) | H2O + Phosphatidylglycerophosphate (dihexadec-9-enoyl, n-C16:1) -> Phosphatidylglycerol (dihexadec-9-enoyl, n-C16:1) + phosphate | cytoplasm | 3.1.3.27 | WP_003711492.1 or HMPREF9265_RS07300 | -
Lysophospholipase L1 (2-acylglycerophosphotidate, n-C16:1) | 1-hexadec-9-enoyl-sn-glycerol 3-phosphate + H2O -> Glycerol 3-phosphate + H+ + Hexadecenoate (n-C16:1) | cytoplasm | 3.1.1.5 | HMPREF9265_RS08960 | -
glycerol-3-phosphate acyltransferase (C18:0) | Glycerol 3-phosphate + Octadecanoyl-ACP (n-C18:0ACP) -> 1-octadecanoyl-sn-glycerol 3-phosphate + acyl carrier protein | cytoplasm | 2.3.1.15 | HMPREF9265_RS02755 and HMPREF9265_RS06885 | -
stearoyl-1-acylglycerol-3-phosphate O-acyltransferase | 1-octadecanoyl-sn-glycerol 3-phosphate + Stearoyl-CoA (n-C18:0CoA) -> CoA + 1,2-dioctadecanoyl-sn-glycerol 3-phosphate | cytoplasm | 2.3.1.51 | WP_003715222.1 or HMPREF9265_RS02330 | -
CDP-diacylglycerol synthetase (n-C18:0) | CTP + H+ + 1,2-dioctadecanoyl-sn-glycerol 3-phosphate -> CDP-1,2-dioctadecanoylglycerol + Diphosphate | cytoplasm | 2.7.7.41 | WP_003711741.1 or HMPREF9265_RS02290 | -
Phosphatidylglycerol synthase (n-C18:0) | CDP-1,2-dioctadecanoylglycerol + Glycerol 3-phosphate -> CMP + H+ + Phosphatidylglycerophosphate (dioctadecanoyl, n-C18:0) | cytoplasm | 2.7.8.5 | HMPREF9265_RS09245 or pgsA | -
phosphatidylglycerol phosphate phosphatase (n-C18:0) | H2O + Phosphatidylglycerophosphate (dioctadecanoyl, n-C18:0) -> Phosphatidylglycerol (dioctadecanoyl, n-C18:0) + phosphate | cytoplasm | 3.1.3.27 | WP_003711492.1 or HMPREF9265_RS07300 | -
Phosphatidylserine syntase (n-C18:0) | CDP-1,2-dioctadecanoylglycerol + L-serine -> CMP + H+ + phosphatidylserine (dioctadecanoyl, n-C18:0) | cytoplasm | 2.7.8.8 | - | -
Phosphatidylserine decarboxylase (n-C18:0) | H+ + phosphatidylserine (dioctadecanoyl, n-C18:0) -> CO2 + phosphatidylethanolamine (dioctadecanoyl, n-C18:0) | cytoplasm | 4.1.1.65 | - | -
1-octadecanoyl-sn-glycerol 3-phosphate O-acyltransferase (n-C18:0) | 1-octadecanoyl-sn-glycerol 3-phosphate + Octadecanoyl-ACP (n-C18:0ACP) -> acyl carrier protein + 1,2-dioctadecanoyl-sn-glycerol 3-phosphate | cytoplasm | 2.3.1.51 | WP_003715222.1 or HMPREF9265_RS02330 | -
Lysophospholipase L1 (2-acylglycerophosphotidate, n-C18:0) | 1-octadecanoyl-sn-glycerol 3-phosphate + H2O -> Glycerol 3-phosphate + H+ + octadecanoate (n-C18:0) | cytoplasm | 3.1.1.5 | HMPREF9265_RS08960 | -
glycerol-3-phosphate acyltransferase (C18:1) | Glycerol 3-phosphate + cis-octadec-11-enoyl-[acyl-carrier protein] (n-C18:1) -> 1-octadec-11-enoyl-sn-glycerol 3-phosphate + acyl carrier protein | cytoplasm | 2.3.1.15 | HMPREF9265_RS02755 and HMPREF9265_RS06885 | -
1-octadec-7-enoyl-sn-glycerol 3-phosphate O-acyltransferase (n-C18:1) | 1-octadec-11-enoyl-sn-glycerol 3-phosphate + cis-octadec-11-enoyl-[acyl-carrier protein] (n-C18:1) -> acyl carrier protein + 1,2-dioctadec-11-enoyl-sn-glycerol 3-phosphate | cytoplasm | 2.3.1.51 | HMPREF9265_RS02330 or WP_003715222.1 | -
CDP-diacylglycerol synthetase (n-C18:1) | CTP + H+ + 1,2-dioctadec-11-enoyl-sn-glycerol 3-phosphate -> CDP-1,2-dioctadec-11-enoylglycerol + Diphosphate | cytoplasm | 2.7.7.41 | WP_003711741.1 or HMPREF9265_RS02290 | -
Phosphatidylglycerol synthase (n-C18:1) | CDP-1,2-dioctadec-11-enoylglycerol + Glycerol 3-phosphate -> CMP + H+ + Phosphatidylglycerophosphate (dioctadec-11-enoyl, n-C18:1) | cytoplasm | 2.7.8.5 | pgsA or HMPREF9265_RS09245 | -
phosphatidylglycerol phosphate phosphatase (n-C18:1) | H2O + Phosphatidylglycerophosphate (dioctadec-11-enoyl, n-C18:1) -> Phosphatidylglycerol (dioctadec-11-enoyl, n-C18:1) + phosphate | cytoplasm | 3.1.3.27 | WP_003711492.1 or HMPREF9265_RS07300 | -
Lysophospholipase L1 (2-acylglycerophosphotidate, n-C18:1) | 1-octadec-11-enoyl-sn-glycerol 3-phosphate + H2O -> Glycerol 3-phosphate + H+ + octadecenoate (n-C18:1) | cytoplasm | 3.1.1.5 | HMPREF9265_RS08960 | -
anteisopentadecanoyl-glycerol-3-phosphate O-acyltransferase | fa4coa,Anteiso-C15:0 CoA Anteisopentadecanoyl-CoA + Glycerol 3-phosphate + H+ -> 1-anteisopentadecanoyl-sn-glycerol 3-phosphate (12-methyl-tetradecanoyl, anteiso-C15) + CoA | cytoplasm | 2.3.1.15 | HMPREF9265_RS06885 and HMPREF9265_RS02755 | -
anteisopentadecanoyl-1-acylglycerol-3-phosphate O-acyltransferase | 1-anteisopentadecanoyl-sn-glycerol 3-phosphate (12-methyl-tetradecanoyl, anteiso-C15) + fa4coa,Anteiso-C15:0 CoA Anteisopentadecanoyl-CoA -> CoA + H+ + 1,2-dianteisopentadecanoyl-sn-glycerol 3-phosphate (12-methyl-tetradecanoyl, anteiso-C15) | cytoplasm | 2.3.1.51 | WP_003715222.1 or HMPREF9265_RS02330 | -
anteisopentadecanoyl-phosphatidate cytidylyltransferase | CTP + H+ + 1,2-dianteisopentadecanoyl-sn-glycerol 3-phosphate (12-methyl-tetradecanoyl, anteiso-C15) -> CDP-1,2-dianteisopentadecanoylglycerol (12-methyl-tetradecanoyl, anteiso-C15) + Diphosphate | cytoplasm | 2.7.7.41 | WP_003711741.1 or HMPREF9265_RS02290 | -
anteisopentadecanoyl-CDPdiacylglycerolsn-glycerol-3-phosphate 3-phosphatidyltransferase | CDP-1,2-dianteisopentadecanoylglycerol (12-methyl-tetradecanoyl, anteiso-C15) + Glycerol 3-phosphate -> CMP + H+ + Phosphatidylglycerophosphate (12-methyl-tetradecanoyl, anteiso-C15) | cytoplasm | 2.7.8.5 | HMPREF9265_RS09245 or pgsA | -
anteisopentadecanoyl-Phosphatidylglycerophosphate phosphohydrolase | H2O + Phosphatidylglycerophosphate (12-methyl-tetradecanoyl, anteiso-C15) -> Phosphatidylglycerol (12-methyl-tetradecanoyl, anteiso-C15) + phosphate | cytoplasm | 3.1.3.27 | WP_003711492.1 or HMPREF9265_RS07300 | -
anteisoheptadecanoyl-glycerol-3-phosphate O-acyltransferase | fa12coa,Anteiso-C17:0 CoA Anteisoheptadecanoyl-CoA + Glycerol 3-phosphate -> 1-anteisoheptadecanoyl-sn-glycerol 3-phosphate (14-methyl-hexadecanoyl, anteiso-C17) + CoA | cytoplasm | 2.3.1.15 | HMPREF9265_RS02755 and HMPREF9265_RS06885 | -
anteisoheptadecanoyl-1-acylglycerol-3-phosphate O-acyltransferase | 1-anteisoheptadecanoyl-sn-glycerol 3-phosphate (14-methyl-hexadecanoyl, anteiso-C17) + fa12coa,Anteiso-C17:0 CoA Anteisoheptadecanoyl-CoA -> CoA + 1,2-dianteisoheptadecanoyl-sn-glycerol 3-phosphate (14-methyl-hexadecanoyl, anteiso-C17) | cytoplasm | 2.3.1.51 | HMPREF9265_RS02330 or WP_003715222.1 | -
anteisoheptadecanoyl-phosphatidate cytidylyltransferase | CTP + H+ + 1,2-dianteisoheptadecanoyl-sn-glycerol 3-phosphate (14-methyl-hexadecanoyl, anteiso-C17) -> CDP-1,2-dianteisoheptadecanoylglycerol (14-methyl-hexadecanoyl, anteiso-C17) + Diphosphate | cytoplasm | 2.7.7.41 | HMPREF9265_RS02290 or WP_003711741.1 | -
anteisoheptadecanoyl-CDPdiacylglycerolsn-glycerol-3-phosphate 3-phosphatidyltransferase | CDP-1,2-dianteisoheptadecanoylglycerol (14-methyl-hexadecanoyl, anteiso-C17) + Glycerol 3-phosphate -> CMP + H+ + Phosphatidylglycerophosphate (14-methyl-hexadecanoyl, anteiso-C17) | cytoplasm | 2.7.8.5 | pgsA or HMPREF9265_RS09245 | -
anteisoheptadecanoyl-Phosphatidylglycerophosphate phosphohydrolase | H2O + Phosphatidylglycerophosphate (14-methyl-hexadecanoyl, anteiso-C17) -> Phosphatidylglycerol (14-methyl-hexadecanoyl, anteiso-C17) + phosphate | cytoplasm | 3.1.3.27 | WP_003711492.1 or HMPREF9265_RS07300 | -
anteisoheptadecanoyl-CDPdiacylglycerol-serine O-phosphatidyltransferase | CDP-1,2-dianteisoheptadecanoylglycerol (14-methyl-hexadecanoyl, anteiso-C17) + L-serine -> CMP + H+ + Phosphatidylserine (14-methyl-hexadecanoyl, anteiso-C17) | cytoplasm | 2.7.8.8 | - | -
anteisoheptadecanoyl-phosphatidylserine decarboxylase | H+ + Phosphatidylserine (14-methyl-hexadecanoyl, anteiso-C17) -> CO2 + Phosphatidylethanolamine (14-methyl-hexadecanoyl, anteiso-C17) | cytoplasm | 4.1.1.65 | - | -
isotetradecanoyl-glycerol-3-phosphate O-acyltransferase | Glycerol 3-phosphate + H+ + fa1coa,Iso-C14:0 CoA Isotetradecanoyl-CoA -> 1-isotetradecanoyl-sn-glycerol 3-phosphate (12-methyl-tridecanoyl, iso-C14) + CoA | cytoplasm | 2.3.1.15 | HMPREF9265_RS02755 and HMPREF9265_RS06885 | -
isotetradecanoyl-1-acylglycerol-3-phosphate O-acyltransferase | 1-isotetradecanoyl-sn-glycerol 3-phosphate (12-methyl-tridecanoyl, iso-C14) + fa1coa,Iso-C14:0 CoA Isotetradecanoyl-CoA -> CoA + H+ + 1,2-diisotetradecanoyl-sn-glycerol 3-phosphate (12-methyl-tridecanoyl, iso-C14) | cytoplasm | 2.3.1.51 | WP_003715222.1 or HMPREF9265_RS02330 | -
isotetradecanoyl-phosphatidate cytidylyltransferase | CTP + H+ + 1,2-diisotetradecanoyl-sn-glycerol 3-phosphate (12-methyl-tridecanoyl, iso-C14) -> CDP-1,2-diisotetradecanoylglycerol (12-methyl-tridecanoyl, iso-C14) + Diphosphate | cytoplasm | 2.7.7.41 | HMPREF9265_RS02290 or WP_003711741.1 | -

Subsystem: Glycerophospholipid metabolism